Pyruvate metabolism in Lactobacillus jensenii 269 3
Subsystem of AGORA2 Lactobacillus jensenii 269 3, a genome-scale metabolic model of Lactobacillus jensenii 269 3, version 2.01. It holds 15 reactions and 20 genes.
Reactions are grouped by the subsystem they have in other AGORA2 strains.

1. acetaldehyde dehydrogenase (acetylating) (ACALD), EC 1.2.1.10
   Acetaldehyde + CoA + NAD+ ⇌ Acetyl-CoA + H+ + NADH  (cytoplasm)
   Genes: LACJE0001_RS00585 or LACJE0001_RS06715

2. phosphotransacetylase (PTAr), EC 2.3.1.8
   Acetyl-CoA + phosphate ⇌ Acetyl phosphate + CoA  (cytoplasm)
   Genes: LACJE0001_RS02525 or pta

3. acetate kinase (ACKr), EC 2.7.2.1
   Acetate + ATP ⇌ Acetyl phosphate + ADP  (cytoplasm)
   Genes: LACJE0001_RS02350 or WP_006584937.1

4. acylphosphatase (2) (ACYP_2), EC 3.6.1.7
   Acetyl phosphate + H2O → Acetate + H+ + phosphate  (cytoplasm)
   Genes: LACJE0001_RS00665

5. Pyrophosphate:acetate phosphotransferase (PPIACPT)
   Acetate + Diphosphate → Acetyl phosphate + phosphate  (cytoplasm)
   Genes: LACJE0001_RS06410 or arcC

6. (R)-Acetoin racemase (ACTNR)
   (R)-Acetoin ⇌ (S)-Acetoin  (cytoplasm)
   Genes: LACJE0001_RS02190 or rpe

7. alcohol dehydrogenase (glycerol) (ALCD19), EC 1.1.1.1
   D-Glyceraldehyde + H+ + NADH ⇌ Glycerol + NAD+  (cytoplasm)
   Genes: LACJE0001_RS03805 or LACJE0001_RS06715 or LACJE0001_RS00585

8. Dihydroxyacetone phosphotransferase (DHAPT), EC 2.7.1.121
   glycerone + Phosphoenolpyruvate → Dihydroxyacetone phosphate + Pyruvate  (cytoplasm)
   Genes: LACJE0001_RS04060 or LACJE0001_RS04060 or LACJE0001_RS04055 or LACJE0001_RS04050

9. D-Lactate Dehydrogenase (LDH_D), EC 1.1.1.28
   D-lactate + NAD+ ⇌ H+ + NADH + Pyruvate  (cytoplasm)
   Genes: LACJE0001_RS02600 or LACJE0001_RS07155 or LACJE0001_RS07155 or LACJE0001_RS02600

10. pyruvate oxidase (PYROX), EC 1.2.3.3
   H+ + O2 + phosphate + Pyruvate → Acetyl phosphate + CO2 + Hydrogen peroxide  (cytoplasm)
   Genes: LACJE0001_RS05700

11. D-Lactate dehydrogenase irreversible (D_LACD), EC 1.1.2.4, 1.1.2.5
   2 Ferricytochrome c + D-lactate → 2 Ferrocytochrome C + 2 H+ + Pyruvate  (cytoplasm)
   Genes: LACJE0001_RS07155 or LACJE0001_RS02600

12. D-lactate dehydrogenase (LDH_D2), EC 1.1.2.4
   D-lactate + Ubiquinone-8 → Pyruvate + Ubiquinol-8  (cytoplasm)
   Genes: LACJE0001_RS07155 or LACJE0001_RS02600

13. L-Lactate dehydrogenase, irreversible (L_LACD)
   2 Ferricytochrome c + L-lactate → 2 Ferrocytochrome C + 2 H+ + Pyruvate  (cytoplasm)
   Genes: BUE77_RS04200 or LACJE0001_RS01670

14. L-Lactate dehydrogenase (ubiquinone) (L_LACD2), EC 1.1.2.3
   L-lactate + Ubiquinone-8 → Pyruvate + Ubiquinol-8  (cytoplasm)
   Genes: LACJE0001_RS01670 or BUE77_RS04200

15. L-Lactate dehydrogenase (menaquinone) (L_LACD3), EC 1.1.2.3
   L-lactate + Menaquinone 8 → Menaquinol 8 + Pyruvate  (cytoplasm)
   Genes: LACJE0001_RS01670 or BUE77_RS04200

Genes: LACJE0001_RS00585, LACJE0001_RS06715, LACJE0001_RS02350, WP_006584937.1, LACJE0001_RS02190, rpe, LACJE0001_RS00665, LACJE0001_RS03805, LACJE0001_RS04060, LACJE0001_RS04055, LACJE0001_RS04050, LACJE0001_RS07155, LACJE0001_RS02600, BUE77_RS04200, LACJE0001_RS01670, LACJE0001_RS06410, arcC, LACJE0001_RS02525, pta, LACJE0001_RS05700